Lysine biosynthesis in Cronobacter sakazakii ATCC 29544

Genome GCF_000982825.1 (Gammaproteobacteria); 10 of 12 orthologous groups present.

- MetL1, Aspartate kinase (COG0527; EC 2.7.2.4): CSK29544_RS01310 (WP_007889161.1, 820 aa), CSK29544_RS03840 (WP_007892473.1, 810 aa), CSK29544_RS06725 (WP_029039412.1, 450 aa)
- Asd, Aspartate-semialdehyde dehydrogenase (COG0136; EC 1.2.1.11): CSK29544_RS05960 (WP_012126368.1, 368 aa), CSK29544_RS10935 (WP_007892029.1, 337 aa)
- DapA, 4-hydroxy-tetrahydrodipicolinate synthase (COG0329; EC 4.3.3.7): CSK29544_RS02820 (WP_007888187.1, 300 aa), CSK29544_RS09830 (WP_007900063.1, 292 aa)
- DapB, 4-hydroxy-tetrahydrodipicolinate reductase (COG0289; EC 1.17.1.8): CSK29544_RS01145 (WP_029039493.1, 273 aa)
- DapD, Tetrahydrodipicolinate N-succinyltransferase (COG2171; EC 2.3.1.117): CSK29544_RS00520 (WP_007896702.1, 274 aa)
- DapF, Diaminopimelate epimerase (COG0253; EC 5.1.1.7): CSK29544_RS03500 (WP_007891375.1, 274 aa)
- LysA, Diaminopimelate decarboxylase (COG0019; EC 4.1.1.20): CSK29544_RS08520 (WP_007894406.1, 420 aa)
- ARO8, 2-aminoadipate aminotransferase (COG1167; EC 2.6.1.39): CSK29544_RS01740 (WP_007889391.1, 472 aa), CSK29544_RS05840 (WP_029039088.1, 497 aa), CSK29544_RS13725 (WP_007896649.1, 463 aa), CSK29544_RS15810 (WP_029039407.1, 473 aa), CSK29544_RS20200 (WP_004386921.1, 473 aa)
- LysX, LysW-2-aminoadipate ligase (COG0189; EC 6.3.2.43): CSK29544_RS08215 (WP_029039025.1, 315 aa), CSK29544_RS18600 (WP_007901351.1, 300 aa)
- Lys2b, 2-aminoadipate reductase (COG3320; EC 1.2.1.31): CSK29544_RS08785 (WP_007894504.1, 369 aa)
Not found in this genome: AbgB (COG1473), Saccharopine reductase (COG1748)
